EMBL GEMs Spiroplasma kunkelii CR2 3x: Aromatic Compound degradation
Organism: Spiroplasma kunkelii CR2 3x
5 reactions and 1 gene.
The model file names no subsystems; reactions are grouped by the subsystem or pathway that their identifiers have in BiGG, VMH, KEGG or MetaCyc, so a group may be only a fragment of its pathway.

- Coenzyme A + 4 H+ + O-Succinylbenzoyl-CoA ⇌ Succinyl-CoA + Benzoyl-CoA in the cytosol. Benzoylsuccinyl-CoA thiolase, no gene assigned.
- H2O + Nicotinamide adenine dinucleotide + Benzaldehyde → 2 H+ + Nicotinamide adenine dinucleotide - reduced + Benzoate in the cytosol. Benzaldehyde dehydrogenase (EC 1.2.1.29), encoded by WP_053390750.1.
- H2O + Nicotinamide adenine dinucleotide + 4-Hydroxybenzaldehyde → 4-Hydroxybenzoate + 2 H+ + Nicotinamide adenine dinucleotide - reduced in the cytosol. VNDH 2 (EC 1.2.1.64), encoded by WP_053390750.1.
- 4-Hydroxybenzoate + ATP + Coenzyme A → AMP + Diphosphate + 4 hydroxybenoyl CoA in the cytosol. 4-hydroxybenzoate--coenzyme A ligase (EC 6.2.1.27), no gene assigned.
- 6 H+ + 4 hydroxybenoyl CoA + Ferredoxin (reduced form 4:2) → H2O + Benzoyl-CoA + Ferredoxin (oxidized form 4:2) in the cytosol. 4-hydroxybenzoylCoA reducatse, no gene assigned.